DNA replication in Vibrio aquimaris

Class: Genetic information processing. Proteins placed by automatic annotation (unreviewed entries).

Member: ribonucleoside-diphosphate reductase (EC 1.17.4.1). Genes: nrdA (FIV01_08045, A0A5P9CKZ5)
  a 2'-deoxyribonucleoside 5'-diphosphate + [thioredoxin]-disulfide + H2O = a ribonucleoside 5'-diphosphate + [thioredoxin]-dithiol [RHEA:23252]
Other members. Genes: nrdB (FIV01_08050, A0A5P9CJ84)
